IMP biosynthesis via de novo pathway in Marinomonas ushuaiensis DSM 15871

Class: Purine metabolism. Proteins placed by automatic annotation (unreviewed entries).

Sub-pathway: IMP from 5-formamido-1-(5-phospho-D-ribosyl)imidazole-4-carboxamide
Step 1 of 1: IMP cyclohydrolase (EC 3.5.4.10); phosphoribosylaminoimidazolecarboxamide formyltransferase (EC 2.1.2.3). Genes: purH (MUS1_12125, X7E5F7)
  IMP + H2O = 5-formamido-1-(5-phospho-D-ribosyl)imidazole-4-carboxamide [RHEA:18445]
  (6R)-10-formyltetrahydrofolate + 5-amino-1-(5-phospho-beta-D-ribosyl)imidazole-4-carboxamide = 5-formamido-1-(5-phospho-D-ribosyl)imidazole-4-carboxamide + (6S)-5,6,7,8-tetrahydrofolate [RHEA:22192]

Sub-pathway: N(1)-(5-phospho-D-ribosyl)glycinamide from 5-phospho-alpha-D-ribose 1-diphosphate
Step 1 of 2: amidophosphoribosyltransferase (EC 2.4.2.14). Genes: purF (MUS1_09940, X7E6J8)
  5-phospho-beta-D-ribosylamine + L-glutamate + diphosphate = 5-phospho-alpha-D-ribose 1-diphosphate + L-glutamine + H2O [RHEA:14905]
Step 2 of 2: phosphoribosylamine--glycine ligase (EC 6.3.4.13). Genes: purD (MUS1_12120, X7E4W8)
  5-phospho-beta-D-ribosylamine + glycine + ATP = N(1)-(5-phospho-beta-D-ribosyl)glycinamide + ADP + phosphate + H(+) [RHEA:17453]

Sub-pathway: N(2)-formyl-N(1)-(5-phospho-D-ribosyl)glycinamide from N(1)-(5-phospho-D-ribosyl)glycinamide (10-formyl THF route)
Step 1 of 1: phosphoribosylglycinamide formyltransferase 1 (EC 2.1.2.2). Genes: purN (MUS1_05145, X7E1K8)
  N(1)-(5-phospho-beta-D-ribosyl)glycinamide + (6R)-10-formyltetrahydrofolate = N(2)-formyl-N(1)-(5-phospho-beta-D-ribosyl)glycinamide + (6S)-5,6,7,8-tetrahydrofolate + H(+) [RHEA:15053]

Sub-pathway: N(2)-formyl-N(1)-(5-phospho-D-ribosyl)glycinamide from N(1)-(5-phospho-D-ribosyl)glycinamide (formate route)
Step 1 of 1: phosphoribosylglycinamide formyltransferase 2 (EC 6.3.1.21). Genes: purT (MUS1_10105, X7E8Y2)
  N(1)-(5-phospho-beta-D-ribosyl)glycinamide + formate + ATP = N(2)-formyl-N(1)-(5-phospho-beta-D-ribosyl)glycinamide + ADP + phosphate + H(+) [RHEA:24829]

Sub-pathway: 5-amino-1-(5-phospho-D-ribosyl)imidazole from N(2)-formyl-N(1)-(5-phospho-D-ribosyl)glycinamide
Step 1 of 2: phosphoribosylformylglycinamidine synthase (EC 6.3.5.3). Genes: purL (MUS1_08535, X7E2U4)
  N(2)-formyl-N(1)-(5-phospho-beta-D-ribosyl)glycinamide + L-glutamine + ATP + H2O = 2-formamido-N(1)-(5-O-phospho-beta-D-ribosyl)acetamidine + L-glutamate + ADP + phosphate + H(+) [RHEA:17129]
Step 2 of 2: phosphoribosylformylglycinamidine cyclo-ligase (EC 6.3.3.1). Genes: purM (MUS1_05140, X7E3W1)
  2-formamido-N(1)-(5-O-phospho-beta-D-ribosyl)acetamidine + ATP = 5-amino-1-(5-phospho-beta-D-ribosyl)imidazole + ADP + phosphate + H(+) [RHEA:23032]

Sub-pathway: 5-amino-1-(5-phospho-D-ribosyl)imidazole-4-carboxylate from 5-amino-1-(5-phospho-D-ribosyl)imidazole (N5-CAIR route)
Step 1 of 2: 5-(carboxyamino)imidazole ribonucleotide synthase (EC 6.3.4.18). Genes: purK (MUS1_13435, X7E3Y4)
  5-amino-1-(5-phospho-beta-D-ribosyl)imidazole + hydrogencarbonate + ATP = 5-carboxyamino-1-(5-phospho-D-ribosyl)imidazole + ADP + phosphate + 2 H(+) [RHEA:19317]
Step 2 of 2: 5-(carboxyamino)imidazole ribonucleotide mutase (EC 5.4.99.18). Genes: purE (MUS1_13440, X7E5W7)
  5-carboxyamino-1-(5-phospho-D-ribosyl)imidazole + H(+) = 5-amino-1-(5-phospho-D-ribosyl)imidazole-4-carboxylate [RHEA:13193]

Sub-pathway: 5-amino-1-(5-phospho-D-ribosyl)imidazole-4-carboxamide from 5-amino-1-(5-phospho-D-ribosyl)imidazole-4-carboxylate
Step 1 of 2: phosphoribosylaminoimidazolesuccinocarboxamide synthase (EC 6.3.2.6). Genes: purC (MUS1_07135, X7E6X1)
  5-amino-1-(5-phospho-D-ribosyl)imidazole-4-carboxylate + L-aspartate + ATP = (2S)-2-[5-amino-1-(5-phospho-beta-D-ribosyl)imidazole-4-carboxamido]succinate + ADP + phosphate + 2 H(+) [RHEA:22628]
Step 2 of 2: adenylosuccinate lyase (EC 4.3.2.2). Genes: MUS1_12455 (X7E6H0)
  (2S)-2-[5-amino-1-(5-phospho-beta-D-ribosyl)imidazole-4-carboxamido]succinate = 5-amino-1-(5-phospho-beta-D-ribosyl)imidazole-4-carboxamide + fumarate [RHEA:23920]
  N(6)-(1,2-dicarboxyethyl)-AMP = fumarate + AMP [RHEA:16853]

Sub-pathway: formate from 10-formyl-5,6,7,8-tetrahydrofolate
Step 1 of 1: formyltetrahydrofolate deformylase (EC 3.5.1.10). Genes: purU (MUS1_06125, X7E115)
  (6R)-10-formyltetrahydrofolate + H2O = (6S)-5,6,7,8-tetrahydrofolate + formate + H(+) [RHEA:19833]
